L-tryptophan biosynthesis in Brachybacterium ginsengisoli

Class: Amino-acid biosynthesis. Proteins placed by automatic annotation (unreviewed entries).

Sub-pathway: L-tryptophan from chorismate
Step 1 of 5: anthranilate synthase (EC 4.1.3.27). Genes: trpE (CFK41_09480, A0A291H2H4)
  chorismate + L-glutamine = anthranilate + pyruvate + L-glutamate + H(+) [RHEA:21732]
Step 2 of 5: anthranilate phosphoribosyltransferase (EC 2.4.2.18). Genes: trpD (CFK41_09840, A0A291GY23)
  N-(5-phospho-beta-D-ribosyl)anthranilate + diphosphate = 5-phospho-alpha-D-ribose 1-diphosphate + anthranilate [RHEA:11768]
Step 4 of 5: indole-3-glycerol-phosphate synthase (EC 4.1.1.48). Genes: trpC (CFK41_09460, A0A291GXV6)
  1-(2-carboxyphenylamino)-1-deoxy-D-ribulose 5-phosphate + H(+) = (1S,2R)-1-C-(indol-3-yl)glycerol 3-phosphate + CO2 + H2O [RHEA:23476]
Step 5 of 5: tryptophan synthase (EC 4.2.1.20). Genes: trpA (CFK41_09450, A0A291GXN5)
  (1S,2R)-1-C-(indol-3-yl)glycerol 3-phosphate + L-serine = D-glyceraldehyde 3-phosphate + L-tryptophan + H2O [RHEA:10532]
